A KEGG organism pathway
Organism: Nelumbo nucifera (sacred lotus) (Eukaryotes > Plants > Eudicots > Lotus family)
Projected from a reference pathway through KEGG orthologs, so not all of it need apply to this organism.

Genes
  104593947: aladin [K14320]
  104612624: zinc finger CCCH domain-containing protein 16 [K14321]
  GLE1 (104591537): protein GLE1 [K18723]
  LOS4 (104604617): DEAD-box ATP-dependent RNA helicase 38 [K18655; EC 5.6.2.7]
  RAE1 (104600042): protein RAE1 [K14298]
  104585600: nuclear pore complex protein NUP98A-like [K14297]
  104590696: nuclear pore complex protein NUP98A-like [K14297]
  SAR3 (104600046): nuclear pore complex protein NUP96 [K14297]
  LNO1 (104607870): nuclear pore complex protein NUP214 [K14317]
  MOS7 (104601261): nuclear pore complex protein NUP88 [K14318]
  RANGAP2 (104596479): RAN GTPase-activating protein 2 [K14319]
  104612211: RAN GTPase-activating protein 2-like [K14319]
  104601719: SUMO-conjugating enzyme SCE1-like [K10577]
  104606930: SUMO-conjugating enzyme SCE1 [K10577]
  SAR1 (104610249): nuclear pore complex protein NUP160 [K14303]
  104610680: nuclear pore complex protein NUP85 [K14304]
  104592079: protein transport protein SEC13 homolog B-like [K14004]
  104604510: protein transport protein SEC13 homolog B-like [K14004]
  104607985: protein transport protein SEC13 homolog
  104600493: nuclear pore complex protein NUP107 [K14301]
  104594209: nuclear pore complex protein NUP133 [K14300]
  104600326: protein SEH1-like [K14299]
  SEH1H (104603966): protein SEH1-like [K14299]
  104605431: nuclear pore complex protein NUP43 [K14305]
  EMB2766 (104598469): nuclear pore complex protein NUP62 [K14306]
  104601956: nuclear pore complex protein NUP58 [K14307]
  104592915: nuclear pore complex protein NUP54 [K14308]
  EMB3142 (104592427): nuclear pore complex protein NUP205 [K14310]
  104600140: uncharacterized LOC104600140 [K14311]
  NUP155 (104607410): nuclear pore complex protein NUP155 [K14312]
  104613434: nuclear pore complex protein NUP93A-like [K14309]
  104592086: nuclear pore complex protein NUP35-like [K14313]
  104595422: nuclear pore complex protein NUP35 [K14313]
  104589405: uncharacterized LOC104589405 [K14315]
  EMB3012 (104591486): nuclear pore complex protein GP210 [K14314]
  104600817: uncharacterized LOC104600817 [K20724]
  104603094: transmembrane protein 33 homolog [K20724]
  NUA (104599796): nuclear-pore anchor [K09291]
  104596191: uncharacterized LOC104596191 [K14295]
  104588673: importin subunit alpha-9-like [K15042]
  104598848: importin subunit alpha-1 [K15042]
  104605023: importin subunit alpha-4-like [K15042]
  104605137: importin subunit alpha-1-like [K15042]
  104607048: importin subunit alpha-4-like [K15042]
  104604047: importin subunit beta-1-like [K14293]
  104604059: importin subunit beta-1-like [K14293]
  104604740: importin subunit beta-1-like [K14293]
  104596758: transportin-1-like [K18752]
  104608273: transportin-1-like [K18752]
  104591940: transportin MOS14 [K15436]
  MOS14 (104608012): transportin MOS14 [K15436]
  104587531: importin-4-like [K20221]
  104605771: importin-4-like [K20221]
  EMB2734 (104597657): importin-5 [K20222]
  104611133: importin-5-like [K20222]
  104593565: importin beta-like SAD2 [K20223]
  104600656: importin-9 [K20224]
  104594940: importin-11 [K25201]
  104592896: snurportin-1 [K13151]
  104587254: protein EXPORTIN 1A [K14290]
  104611416: protein EXPORTIN 1A [K14290]
  104604769: exportin-2 [K18423]
  PSD (104600547): exportin-T [K14288]
  104609271: exportin-T-like [K14288]
  104602862: exportin-4 [K25203]
  104588937: protein HASTY 1 [K14289]
  104593606: exportin-7 [K18460]
  104592351: GTP-binding nuclear protein Ran1B-like [K07936]
  104595326: GTP-binding nuclear protein Ran-3 [K07936]
  104597687: GTP-binding nuclear protein Ran-3 [K07936]
  104611155: GTP-binding nuclear protein Ran-3-like [K07936]
  104588640: elongation factor 1-alpha-like [K03231]
  104588641: elongation factor 1-alpha-like [K03231]
  NnEF1a (104591202): elongation factor 1-alpha [K03231]
  104588206: uncharacterized LOC104588206 [K14291]
  104604434: uncharacterized LOC104604434 [K14291]
  ABH1 (104599013): nuclear cap-binding protein subunit 1 [K12882]
  CBP20 (104599466): nuclear cap-binding protein subunit 2 [K12883]
  NMD3 (104605227): 60S ribosomal export protein NMD3 [K07562]
  104606290: RNA-binding protein 8A-B [K12876]
  104613424: RNA-binding protein 8A-like [K12876]
  104598410: protein mago nashi homolog [K12877]
  104610515: protein mago nashi homolog [K12877]
  EIF4A-III (104587558): eukaryotic initiation factor 4A-3 [K13025; EC 5.6.2.7]
  104600068: apoptotic chromatin condensation inducer in the nucleus [K12875]
  104605908: formin-like [K12875]
  SAP18 (104596226): histone deacetylase complex subunit SAP18 [K14324]
  SR45 (104606924): serine/arginine-rich splicing factor SR45 [K14325]
  104588730: pinin-like [K13114]
  104612068: pinin-like [K13114]
  104594587: THO complex subunit 4A-like [K12881]
  104599317: THO complex subunit 4A [K12881]
  ALY4 (104607348): THO complex subunit 4D [K12881]
  104606417: regulator of nonsense transcripts 1 homolog [K14326; EC 5.6.2.5, 5.6.2.3]
  104609870: regulator of nonsense transcripts 1 homolog [K14326; EC 5.6.2.5, 5.6.2.3]
  104594732: regulator of nonsense transcripts UPF2 [K14327]
  UPF3 (104589972): regulator of nonsense transcripts UPF3 [K14328]
  104592428: DEAD-box ATP-dependent RNA helicase 56-like [K12812; EC 5.6.2.7]
  104595377: DEAD-box ATP-dependent RNA helicase 56 [K12812; EC 5.6.2.7]
  104604418: DEAD-box ATP-dependent RNA helicase 56-like [K12812; EC 5.6.2.7]
  104597120: serine/arginine repetitive matrix protein 1-like [K13171]
  104601100: serine/arginine repetitive matrix protein 1-like [K13171]
  104589326: partner of Y14 and mago-like [K14294]
  104589756: partner of Y14 and mago-like [K14294]
  104603927: THO complex subunit 1-like [K12878]
  104607737: THO complex subunit 1-like [K12878]
  THO2 (104607288): THO complex subunit 2 [K12879]
  THO5 (104606243): THO complex subunit 5B [K13174]
  104589198: THO complex subunit 7B-like [K13176]
  TEX1 (104588549): THO complex subunit 3 [K12880]

This pathway is Nucleocytoplasmic transport - Nelumbo nucifera (sacred lotus).
KEGG pathway nnu03013
Class: Genetic Information Processing > Translation
